Pathway: Butanoate metabolism - Pseudarthrobacter sulfonivorans
KEGG pathway psul00650
Organism: Pseudarthrobacter sulfonivorans (Prokaryotes > Bacteria > Actinomycetota > Pseudarthrobacter)
Derived from the reference map by orthology, which does not show that the pathway is active here.
Class: Metabolism > Carbohydrate metabolism

GABA (gamma-Aminobutyrate) shunt (module M00027, partly present)
(1) L-Glutamate => 4-Aminobutanoate. Reaction R00261. No gene is listed for this step.
(2) 4-Aminobutanoate <=> Succinate semialdehyde. 4-Aminobutanoate + 2-Oxoglutarate <=> Succinate semialdehyde + L-Glutamate (R01648, EC 2.6.1.19). Catalysed by 4-aminobutyrate aminotransferase / (S)-3-amino-2-methylpropionate transaminase / 5-aminovalerate transaminase: AU252_16125.
(3) Succinate semialdehyde => Succinate. Succinate semialdehyde + NAD+ + H2O <=> Succinate + NADH + H+ (R00713, EC 1.2.1.16). Catalysed by succinate-semialdehyde dehydrogenase / glutarate-semialdehyde dehydrogenase: AU252_01005, AU252_01045, AU252_01170, AU252_00295, AU252_00340, gabD2 (AU252_20610), AU252_04095. Alternatively: Succinate semialdehyde + NADP+ + H2O <=> Succinate + NADPH + H+ (R00714, EC 1.2.1.16, 1.2.1.79). Catalysed by succinate-semialdehyde dehydrogenase / glutarate-semialdehyde dehydrogenase: AU252_01005, AU252_01045, AU252_01170, AU252_00295, AU252_00340, gabD2, AU252_04095.

Ketone body biosynthesis, acetyl-CoA => acetoacetate/3-hydroxybutyrate/acetone (module M00088, partly present)
(1) Acetyl-CoA <=> Acetoacetyl-CoA. 2 Acetyl-CoA <=> CoA + Acetoacetyl-CoA (R00238, EC 2.3.1.9). Catalysed by acetyl-CoA C-acetyltransferase: AU252_00710, AU252_00785, AU252_01510, AU252_01610, AU252_11785, AU252_07735, AU252_16800, AU252_21740, AU252_21890.
(2) Acetoacetyl-CoA + Acetyl-CoA => (S)-3-Hydroxy-3-methylglutaryl-CoA. Reaction R01978. No gene is listed for this step.
(3) (S)-3-Hydroxy-3-methylglutaryl-CoA => Acetoacetate + Acetyl-CoA. (S)-3-Hydroxy-3-methylglutaryl-CoA <=> Acetyl-CoA + Acetoacetate (R01360, EC 4.1.3.4). Catalysed by hydroxymethylglutaryl-CoA lyase: AU252_01285, AU252_01445, AU252_01575.
(4) Acetoacetate <=> (R)-3-Hydroxybutanoate. (R)-3-Hydroxybutanoate + NAD+ <=> Acetoacetate + NADH + H+ (R01361, EC 1.1.1.30). Catalysed by 3-hydroxybutyrate dehydrogenase: AU252_08130.
(5) From the product of step 3: Acetoacetate => Acetone. Reaction R01366. No gene is listed for this step.

Further reactions
* Acetoacetate <=> Acetoacetyl-CoA. Succinyl-CoA + Acetoacetate <=> Succinate + Acetoacetyl-CoA (R00410, EC 2.8.3.5). Catalysed by 3-oxoacid CoA-transferase subunit A: AU252_07725, AU252_03415; 3-oxoacid CoA-transferase subunit B: AU252_07730, AU252_03410.
* Succinate <=> Fumarate. Quinone + Succinate <=> Hydroquinone + Fumarate (R02164, EC 1.3.5.1). Catalysed by succinate dehydrogenase flavoprotein subunit: AU252_04475; succinate dehydrogenase iron-sulfur subunit: AU252_04480; succinate dehydrogenase cytochrome b subunit: AU252_04465; succinate dehydrogenase membrane anchor subunit: AU252_04470.
* Pyruvate => (S)-2-Acetolactate. (S)-2-Acetolactate + CO2 <=> 2 Pyruvate (R00226, EC 2.2.1.6). Catalysed by acetolactate synthase I/II/III large subunit: AU252_01025, AU252_01175, AU252_22320, AU252_19110, AU252_12450, AU252_12760, AU252_13855, AU252_05855; acetolactate synthase I/III small subunit: AU252_19115.
* (R)-Acetoin <=> (R,R)-Butane-2,3-diol. (R,R)-Butane-2,3-diol + NAD+ <=> (R)-Acetoin + NADH + H+ (R02946, EC 1.1.1.4). Catalysed by (R,R)-butanediol dehydrogenase / meso-butanediol dehydrogenase / diacetyl reductase: AU252_00225, AU252_16230; meso-butanediol dehydrogenase / (S,S)-butanediol dehydrogenase / diacetyl reductase: AU252_00245.
* Diacetyl => (R)-Acetoin. (R)-Acetoin + NAD+ <=> Diacetyl + NADH + H+ (R02855, EC 1.1.1.303). Catalysed by (R,R)-butanediol dehydrogenase / meso-butanediol dehydrogenase / diacetyl reductase: AU252_00225, AU252_16230; meso-butanediol dehydrogenase / (S,S)-butanediol dehydrogenase / diacetyl reductase: AU252_00245.
* Diacetyl => (S)-Acetoin. Diacetyl + NADH + H+ <=> (S)-Acetoin + NAD+ (R09078, EC 1.1.1.304). Catalysed by meso-butanediol dehydrogenase / (S,S)-butanediol dehydrogenase / diacetyl reductase: AU252_00245.
* (S)-Acetoin <=> (S,S)-Butane-2,3-diol. (S,S)-Butane-2,3-diol + NAD+ <=> (S)-Acetoin + NADH + H+ (R03707, EC 1.1.1.76). Catalysed by meso-butanediol dehydrogenase / (S,S)-butanediol dehydrogenase / diacetyl reductase: AU252_00245.
* Butanal => Butanoyl-CoA. Butanal + CoA + NAD+ <=> Butanoyl-CoA + NADH + H+ (R01172, EC 1.2.1.10). Catalysed by acetaldehyde dehydrogenase: AU252_17310.
* Crotonoyl-CoA <=> (S)-3-Hydroxybutanoyl-CoA. (S)-3-Hydroxybutanoyl-CoA <=> Crotonoyl-CoA + H2O (R03026, EC 4.2.1.150, 4.2.1.17). Catalysed by enoyl-CoA hydratase: AU252_07800; short-chain-enoyl-CoA hydratase: AU252_01275, AU252_00315, AU252_15010.
* (S)-3-Hydroxybutanoyl-CoA <=> Acetoacetyl-CoA. (S)-3-Hydroxybutanoyl-CoA + NADP+ <=> Acetoacetyl-CoA + NADPH + H+ (R01976, EC 1.1.1.157). Catalysed by 3-hydroxybutyryl-CoA dehydrogenase: AU252_00320, AU252_20970, AU252_15015.
* (R)-3-Hydroxybutanoyl-CoA <=> Crotonoyl-CoA. (R)-3-Hydroxybutanoyl-CoA <=> Crotonoyl-CoA + H2O (R03027, EC 4.2.1.55). Catalysed by 3-hydroxybutyryl-CoA dehydratase: AU252_00650, AU252_00680.
* meso-2,3-Butanediol <=> (S)-Acetoin. meso-2,3-Butanediol + NAD+ <=> (S)-Acetoin + NADH + H+ (R10504, EC 1.1.1.-). Catalysed by (R,R)-butanediol dehydrogenase / meso-butanediol dehydrogenase / diacetyl reductase: AU252_00225, AU252_16230.
* meso-2,3-Butanediol <=> (R)-Acetoin. meso-2,3-Butanediol + NAD+ <=> (R)-Acetoin + NADH + H+ (R10505, EC 1.1.1.-). Catalysed by meso-butanediol dehydrogenase / (S,S)-butanediol dehydrogenase / diacetyl reductase: AU252_00245.
